L-proline biosynthesis in Apteryx mantelli

Class: Amino-acid biosynthesis. Proteins placed by automatic annotation (unreviewed entries).

Sub-pathway: L-glutamate 5-semialdehyde from L-glutamate
Step 2 of 2: glutamate-5-semialdehyde dehydrogenase (EC 1.2.1.41); glutamate 5-kinase (EC 2.7.2.11). Genes: ALDH18A1 (A0A8B7IN21)
  L-glutamate 5-semialdehyde + phosphate + NADP(+) = L-glutamyl 5-phosphate + NADPH + H(+) [RHEA:19541]
  L-glutamate + ATP = L-glutamyl 5-phosphate + ADP [RHEA:14877]
